MapMan bin: Protein biosynthesis > ribosome biogenesis > small ribosomal subunit (SSU) > SSU proteome > component RPS12
Species: Lonicera japonica
Database: MapMan bin assignment (PLAZA 5.0)
Identifier: 17.1.3.1.13
Parent bin: Protein biosynthesis > ribosome biogenesis > small ribosomal subunit (SSU) > SSU proteome

Genes assigned to this bin (3):
- Lj5C79T7
- Lj9P494T42
- Lj4P831T20
